Pathway: Flagellar assembly - Clostridium cellulovorans
KEGG pathway ccb02040
Organism: Clostridium cellulovorans (Prokaryotes > Bacteria > Clostridia > Clostridium)
Projected from a reference pathway through KEGG orthologs, so not all of it need apply to this organism.
Class: Cellular Processes > Cell motility

Genes
  Clocel_1713: flagellar hook-basal body complex subunit FliE [K02408]
  Clocel_1714: flagellar M-ring protein FliF [K02409]
  Clocel_1715: flagellar motor switch protein FliG [K02410]
  Clocel_1716: hypothetical protein [K02411]
  Clocel_1717: type III secretion apparatus H+-transporting two-sector ATPase [K02412; EC 7.4.2.8]
  Clocel_1718: flagellar export protein FliJ [K02413]
  Clocel_1719: Flagellar hook-length control protein-like, C-terminal domain [K02414]
  Clocel_1726: flagellar basal body-associated protein FliL [K02415]
  Clocel_1697: flagellar motor switch protein FliM [K02416]
  Clocel_1698: CheC, inhibitor of MCP methylation / FliN fusion protein [K02417]
  Clocel_1727: flagellar biosynthesis domain-containing protein [K02418]
  Clocel_1728: flagellar biosynthetic protein FliP [K02419]
  Clocel_1729: flagellar biosynthetic protein FliQ [K02420]
  Clocel_1731: flagellar biosynthesis protein FlhA [K02400]
  Clocel_1730: flagellar biosynthetic protein FlhB [K13820]
  Clocel_1711: flagellar basal-body rod protein FlgB [K02387]
  Clocel_1712: flagellar basal-body rod protein FlgC [K02388]
  Clocel_1720: flagellar hook capping protein [K02389]
  Clocel_1722: fagellar hook-basal body protein [K02390]
  Clocel_1738: fagellar hook-basal body protein [K02391]
  Clocel_1739: fagellar hook-basal body protein [K02392]
  Clocel_1701: flagellar hook-associated protein FlgK [K02396]
  Clocel_1702: flagellar hook-associated protein 3 [K02397]
  Clocel_3430: flagellin domain protein [K02406]
  Clocel_1710: flagellin domain protein [K02406]
  Clocel_2380: flagellin domain protein [K02406]
  Clocel_2381: flagellin domain protein [K02406]
  Clocel_2382: flagellin domain protein [K02406]
  Clocel_2384: flagellin domain protein [K02406]
  Clocel_1708: flagellar hook-associated 2 domain-containing protein [K02407]
  Clocel_1707: flagellar protein FliS [K02422]
  Clocel_0122: MotA/TolQ/ExbB proton channel [K02556]
  Clocel_1724: MotA/TolQ/ExbB proton channel [K02556]
  Clocel_3079: MotA/TolQ/ExbB proton channel [K02556]
  Clocel_0123: OmpA/MotB domain protein [K02557]
  Clocel_1725: OmpA/MotB domain protein [K02557]
  Clocel_3078: OmpA/MotB domain protein [K02557]
  Clocel_1699: Anti-sigma-28 factor FlgM family protein [K02398]
  Clocel_3597: RNA polymerase, sigma 32 subunit, RpoH [K03086]
  Clocel_3439: RNA polymerase, sigma 32 subunit, RpoH [K03086]
  Clocel_1458: RNA polymerase, sigma 70 subunit, RpoD subfamily [K03086]
  Clocel_1735: RNA polymerase, sigma 28 subunit, FliA/WhiG [K02405]
